Pathway: Ribosome - Acinetobacter nosocomialis
KEGG pathway ano03010
Organism: Acinetobacter nosocomialis (Prokaryotes > Bacteria > other Gammaproteobacteria > Acinetobacter)
The steps and any description are KEGG's general ones. This genome's genes are matched to them by orthology.
Class: Genetic Information Processing > Translation

Genes
  RR32_00075: 16S ribosomal RNA [K01977]
  RR32_02520: 16S ribosomal RNA [K01977]
  RR32_02705: 16S ribosomal RNA [K01977]
  RR32_14940: 16S ribosomal RNA [K01977]
  RR32_17140: 16S ribosomal RNA [K01977]
  RR32_17985: 16S ribosomal RNA [K01977]
  RR32_00090: 23S ribosomal RNA [K01980]
  RR32_02535: 23S ribosomal RNA [K01980]
  RR32_02720: 23S ribosomal RNA [K01980]
  RR32_14925: 23S ribosomal RNA [K01980]
  RR32_17125: 23S ribosomal RNA [K01980]
  RR32_17970: 23S ribosomal RNA [K01980]
  RR32_00095: 5S ribosomal RNA [K01985]
  RR32_02540: 5S ribosomal RNA [K01985]
  RR32_02725: 5S ribosomal RNA [K01985]
  RR32_14920: 5S ribosomal RNA [K01985]
  RR32_17120: 5S ribosomal RNA [K01985]
  RR32_17965: 5S ribosomal RNA [K01985]
  rpsA (RR32_10025): 30S ribosomal protein S1 [K02945]
  RR32_05795: 30S ribosomal protein S2 [K02967]
  RR32_02215: 30S ribosomal protein S3 [K02982]
  RR32_02305: 30S ribosomal protein S4 [K02986]
  RR32_02270: 30S ribosomal protein S5 [K02988]
  RR32_06975: 30S ribosomal protein S6 [K02990]
  RR32_13875: 30S ribosomal protein S7 [K02992]
  RR32_02255: 30S ribosomal protein S8 [K02994]
  RR32_02630: 30S ribosomal protein S9 [K02996]
  rpsJ (RR32_02180): 30S ribosomal protein S10 [K02946]
  RR32_02300: 30S ribosomal protein S11 [K02948]
  RR32_13880: 30S ribosomal protein S12 [K02950]
  RR32_02295: 30S ribosomal protein S13 [K02952]
  RR32_02250: 30S ribosomal protein S14 [K02954]
  RR32_16265: 30S ribosomal protein S15 [K02956]
  RR32_01765: 30S ribosomal protein S16 [K02959]
  RR32_02230: 30S ribosomal protein S17 [K02961]
  rpsR (RR32_06970): 30S ribosomal protein S18 [K02963]
  RR32_02205: 30S ribosomal protein S19 [K02965]
  RR32_09900: 30S ribosomal protein S20 [K02968]
  rpsU (RR32_06400): 30S ribosomal protein S21 [K02970]
  RR32_16650: 50S ribosomal protein L1 [K02863]
  RR32_02200: 50S ribosomal protein L2 [K02886]
  RR32_02185: 50S ribosomal protein L3 [K02906]
  rplD (RR32_02190): 50S ribosomal protein L4 [K02926]
  RR32_02245: 50S ribosomal protein L5 [K02931]
  RR32_02260: 50S ribosomal protein L6 [K02933]
  rplI (RR32_06965): 50S ribosomal protein L9 [K02939]
  rplJ (RR32_16645): 50S ribosomal protein L10 [K02864]
  RR32_16655: 50S ribosomal protein L11 [K02867]
  rplL (RR32_16640): 50S ribosomal protein L7/L12 [K02935]
  RR32_02635: 50S ribosomal protein L13 [K02871]
  RR32_02235: 50S ribosomal protein L14 [K02874]
  RR32_02280: 50S ribosomal protein L15 [K02876]
  RR32_02220: 50S ribosomal protein L16 [K02878]
  RR32_02315: 50S ribosomal protein L17 [K02879]
  RR32_02265: 50S ribosomal protein L18 [K02881]
  RR32_01780: 50S ribosomal protein L19 [K02884]
  rplT (RR32_15075): 50S ribosomal protein L20 [K02887]
  rplU (RR32_03840): 50S ribosomal protein L21 [K02888]
  RR32_02210: 50S ribosomal protein L22 [K02890]
  RR32_02195: 50S ribosomal protein L23 [K02892]
  rplX (RR32_02240): 50S ribosomal protein L24 [K02895]
  RR32_14055: 50S ribosomal protein L25 [K02897]
  rpmA (RR32_03845): 50S ribosomal protein L27 [K02899]
  rpmB (RR32_15805): 50S ribosomal protein L28 [K02902]
  RR32_02225: 50S ribosomal protein L29 [K02904]
  rpmD (RR32_02275): 50S ribosomal protein L30 [K02907]
  rpmE (RR32_05500): 50S ribosomal protein L31 [K02909]
  RR32_16115: 50S ribosomal protein L31 [K02909]
  rpmF (RR32_14115): 50S ribosomal protein L32 [K02911]
  rpmG (RR32_15810): 50S ribosomal protein L33 [K02913]
  rpmH (RR32_18155): 50S ribosomal protein L34 [K02914]
  RR32_15080: 50S ribosomal protein L35 [K02916]
  RR32_02290: 50S ribosomal protein L36 [K02919]
